Protoporphyrin-IX biosynthesis in Paragemmobacter kunshanensis

Class: Porphyrin-containing compound metabolism. Proteins placed by automatic annotation (unreviewed entries).

Sub-pathway: 5-aminolevulinate from glycine
Step 1 of 1: 5-aminolevulinate synthase (EC 2.3.1.37). Genes: hemA (G5V65_14500, A0A6M1TVF4), hemA (G5V65_12265, A0A6M1U8P2)
  succinyl-CoA + glycine + H(+) = 5-aminolevulinate + CO2 + CoA [RHEA:12921]

Sub-pathway: coproporphyrinogen-III from 5-aminolevulinate
Step 1 of 4: porphobilinogen synthase (EC 4.2.1.24). Genes: hemB (G5V65_07830, A0A6M1U3P4)
  2 5-aminolevulinate = porphobilinogen + 2 H2O + H(+) [RHEA:24064]
Step 2 of 4: hydroxymethylbilane synthase (EC 2.5.1.61). Genes: hemC (G5V65_00205, A0A6M1THG6)
  4 porphobilinogen + H2O = hydroxymethylbilane + 4 NH4(+) [RHEA:13185]
Step 4 of 4: uroporphyrinogen decarboxylase (EC 4.1.1.37). Genes: hemE (G5V65_00215, A0A6M1U6G0)
  uroporphyrinogen III + 4 H(+) = coproporphyrinogen III + 4 CO2 [RHEA:19865]

Sub-pathway: protoporphyrinogen-IX from coproporphyrinogen-III (AdoMet route)
Step 1 of 1: coproporphyrinogen dehydrogenase (EC 1.3.98.3). Genes: hemN (G5V65_00335, A0A6M1TZR7)
  coproporphyrinogen III + 2 S-adenosyl-L-methionine = protoporphyrinogen IX + 2 5'-deoxyadenosine + 2 L-methionine + 2 CO2 [RHEA:15425]

Sub-pathway: protoporphyrin-IX from protoporphyrinogen-IX
Step 1 of 1. Genes: G5V65_09595 (A0A6M1TSZ5)
  protoporphyrinogen IX + 3 A = protoporphyrin IX + 3 AH2 [RHEA:62000]
